Organism: Blastomyces percursus. Proteins placed by automatic annotation (unreviewed entries).

Member: ribonucleoside-diphosphate reductase (EC 1.17.4.1). Genes: ACJ73_06818 (A0A1J9PZR4)
  a 2'-deoxyribonucleoside 5'-diphosphate + [thioredoxin]-disulfide + H2O = a ribonucleoside 5'-diphosphate + [thioredoxin]-dithiol [RHEA:23252]

Pathway: DNA replication (genetic information processing) in Blastomyces percursus.
